DNA replication in Saccharibacillus brassicae

Class: Genetic information processing. Proteins placed by automatic annotation (unreviewed entries).

Member: ribonucleoside-diphosphate reductase (EC 1.17.4.1). Genes: nrdF (FFV09_16105, A0A4Y6UWY1), nrdE (FFV09_16110, A0A4Y6UX07)
  a 2'-deoxyribonucleoside 5'-diphosphate + [thioredoxin]-disulfide + H2O = a ribonucleoside 5'-diphosphate + [thioredoxin]-dithiol [RHEA:23252]
